Organism: Aquilegia oxysepala
Source: MapMan bin assignment (PLAZA 5.0)

Genes assigned to this bin (1):
- Aqoxy3G02917

MapMan bin: Coenzyme metabolism > coenzyme A biosynthesis > pantothenate kinase
Identifier: 7.4.2
Parent bin: Coenzyme metabolism > coenzyme A biosynthesis
